Organism: Ignicoccus hospitalis KIN4I, genome GCF_000017945.1 (Crenarchaeota); 4 of 8 orthologous groups of one pathway present.

- MET3, Sulfate adenylyltransferase small subunit (COG2046; EC 2.7.7.4): IGNI_RS04990 (WP_012123114.1, 382 aa)
- CysC, Adenylylsulfate kinase (COG0529; EC 2.7.1.25): IGNI_RS04980 (WP_012123112.1, 179 aa)
- CysH, Phosphoadenylyl sulfate (PAPS) reductase (COG0175; EC 1.8.4.8): IGNI_RS00695 (WP_187145975.1, 427 aa), IGNI_RS03710 (WP_011998751.1, 648 aa), IGNI_RS07040 (WP_012123500.1, 646 aa), IGNI_RS07300 (WP_012123546.1, 389 aa)
- CysK, Cysteine synthase (COG0031; EC 2.5.1.47): IGNI_RS03015 (WP_011998614.1, 313 aa)
Not found in this genome: CysN (COG2895), CysJ (COG0369), CysI (COG0155), CysE (COG1045)

Pathway or system: Cysteine biosynthesis.
